Arginine and proline metabolism - Flavobacterium commune
KEGG pathway fcm00330
Organism: Flavobacterium commune (Prokaryotes > Bacteria > Bacteroidota > Flavobacterium)
Projected from a reference pathway through KEGG orthologs, so not all of it need apply to this organism.
Class: Metabolism > Amino acid metabolism

Proline metabolism (module M00972, complete in this genome):
(1) L-Ornithine <=> L-Glutamate 5-semialdehyde. L-Ornithine + 2-Oxoglutarate <=> L-Glutamate 5-semialdehyde + L-Glutamate (R00667, EC 2.6.1.13). Catalysed by ornithine--oxo-acid transaminase: BIW12_13080.
(2) L-Glutamate 5-semialdehyde <=> (S)-1-Pyrroline-5-carboxylate. L-Glutamate 5-semialdehyde <=> (S)-1-Pyrroline-5-carboxylate + H2O (R03314). Non-enzymatic.
(3) (S)-1-Pyrroline-5-carboxylate <=> L-Proline. L-Proline + NAD+ <=> (S)-1-Pyrroline-5-carboxylate + NADH + H+ (R01248, EC 1.5.1.2). Catalysed by pyrroline-5-carboxylate reductase: BIW12_05920. Alternatively: L-Proline + NADP+ <=> (S)-1-Pyrroline-5-carboxylate + NADPH + H+ (R01251, EC 1.5.1.2). Catalysed by pyrroline-5-carboxylate reductase: BIW12_05920.
(4) L-Proline => (S)-1-Pyrroline-5-carboxylate. L-Proline + Quinone <=> (S)-1-Pyrroline-5-carboxylate + Hydroquinone (R01253, EC 1.5.5.2). Catalysed by proline dehydrogenase: BIW12_14265.

Proline biosynthesis, glutamate => proline (module M00015, complete in this genome):
(1) L-Glutamate => L-Glutamyl 5-phosphate. ATP + L-Glutamate <=> ADP + L-Glutamyl 5-phosphate (R00239, EC 2.7.2.11). Catalysed by glutamate 5-kinase: BIW12_00425.
(2) L-Glutamyl 5-phosphate => L-Glutamate 5-semialdehyde. L-Glutamate 5-semialdehyde + Orthophosphate + NADP+ <=> L-Glutamyl 5-phosphate + NADPH + H+ (R03313, EC 1.2.1.41). Catalysed by glutamate-5-semialdehyde dehydrogenase: BIW12_00420.
(3) L-Glutamate 5-semialdehyde <=> (S)-1-Pyrroline-5-carboxylate. L-Glutamate 5-semialdehyde <=> (S)-1-Pyrroline-5-carboxylate + H2O (R03314). Non-enzymatic.
(4) (S)-1-Pyrroline-5-carboxylate <=> L-Proline. Reaction R01251 (BIW12_05920), as in step 3 of module M00972.

Polyamine biosynthesis, arginine => agmatine => putrescine => spermidine (module M00133, partly present):
(1) L-Arginine => Agmatine. L-Arginine <=> Agmatine + CO2 (R00566, EC 4.1.1.19). Catalysed by arginine decarboxylase: BIW12_14255.
(2) Agmatine => Putrescine. Reaction R01157. No gene is listed for this step.
(3) New starting compound: S-Adenosyl-L-methionine => S-Adenosylmethioninamine. S-Adenosyl-L-methionine + H+ <=> S-Adenosylmethioninamine + CO2 (R00178, EC 4.1.1.50). Catalysed by S-adenosylmethionine decarboxylase: BIW12_04835.
(4) S-Adenosylmethioninamine + Putrescine => Spermidine. S-Adenosylmethioninamine + Putrescine <=> 5'-Methylthioadenosine + Spermidine (R01920, EC 2.5.1.16). Catalysed by spermidine synthase: BIW12_04820, BIW12_14200.

Further reactions:
* L-Glutamate 5-semialdehyde => L-Glutamate. L-Glutamate 5-semialdehyde + NADP+ + H2O <=> L-Glutamate + NADPH + H+ (R13148, EC 1.2.1.88). Catalysed by 1-pyrroline-5-carboxylate dehydrogenase: BIW12_09470.
* L-Arginine => L-Ornithine. L-Arginine + H2O <=> L-Ornithine + Urea (R00551, EC 3.5.3.1). Catalysed by arginase: BIW12_13085.
* Agmatine => N-Carbamoylputrescine. Agmatine + H2O <=> N-Carbamoylputrescine + Ammonia (R01416, EC 3.5.3.12). Catalysed by agmatine deiminase: BIW12_00745.
* N-Carbamoylputrescine => Putrescine. N-Carbamoylputrescine + H2O <=> Putrescine + CO2 + Ammonia (R01152, EC 3.5.1.53). Catalysed by N-carbamoylputrescine amidase: BIW12_00730.
* Putrescine => N-Acetylputrescine. Acetyl-CoA + Putrescine <=> CoA + N-Acetylputrescine (R01154, EC 2.3.1.57). Catalysed by diamine N-acetyltransferase: BIW12_11065.
* L-Glutamate 5-semialdehyde => L-Glutamate. L-Glutamate 5-semialdehyde + NAD+ + H2O <=> L-Glutamate + NADH + H+ (R00245, EC 1.2.1.88). Catalysed by 1-pyrroline-5-carboxylate dehydrogenase: BIW12_09470.
* (S)-1-Pyrroline-5-carboxylate => L-Glutamate. (S)-1-Pyrroline-5-carboxylate + NAD+ + 2 H2O <=> L-Glutamate + NADH + H+ (R00707, EC 1.2.1.88). Catalysed by 1-pyrroline-5-carboxylate dehydrogenase: BIW12_09470.
* L-1-Pyrroline-3-hydroxy-5-carboxylate => Hydroxyproline. Hydroxyproline + NAD+ <=> L-1-Pyrroline-3-hydroxy-5-carboxylate + NADH + H+ (R03291, EC 1.5.1.2). Catalysed by pyrroline-5-carboxylate reductase: BIW12_05920.
* L-1-Pyrroline-3-hydroxy-5-carboxylate => Hydroxyproline. Hydroxyproline + NADP+ <=> L-1-Pyrroline-3-hydroxy-5-carboxylate + NADPH + H+ (R03293, EC 1.5.1.2). Catalysed by pyrroline-5-carboxylate reductase: BIW12_05920.
* L-4-Hydroxyglutamate semialdehyde => L-erythro-4-Hydroxyglutamate. L-erythro-4-Hydroxyglutamate + NADH + H+ <=> L-4-Hydroxyglutamate semialdehyde + NAD+ + H2O (R05051, EC 1.2.1.88). Catalysed by 1-pyrroline-5-carboxylate dehydrogenase: BIW12_09470.
* L-erythro-4-Hydroxyglutamate => (4R)-4-Hydroxy-2-oxoglutarate. L-erythro-4-Hydroxyglutamate + 2-Oxoglutarate <=> (4R)-4-Hydroxy-2-oxoglutarate + L-Glutamate (R05052, EC 2.6.1.1). Catalysed by aspartate aminotransferase: BIW12_02920, BIW12_09455.
* L-1-Pyrroline-3-hydroxy-5-carboxylate => L-erythro-4-Hydroxyglutamate. L-1-Pyrroline-3-hydroxy-5-carboxylate + NAD+ + 2 H2O <=> L-erythro-4-Hydroxyglutamate + NADH + H+ (R04444, EC 1.2.1.88). Catalysed by 1-pyrroline-5-carboxylate dehydrogenase: BIW12_09470.
* L-1-Pyrroline-3-hydroxy-5-carboxylate => L-erythro-4-Hydroxyglutamate. L-1-Pyrroline-3-hydroxy-5-carboxylate + NADP+ + 2 H2O <=> L-erythro-4-Hydroxyglutamate + NADPH + H+ (R04445, EC 1.2.1.88). Catalysed by 1-pyrroline-5-carboxylate dehydrogenase: BIW12_09470.

Modules complete in this genome:
* Proline biosynthesis, glutamate => proline (M00015)
* Proline degradation, proline => glutamate (M00970)
* Proline metabolism (M00972)
